Molybdopterin biosynthesis in Methanobrevibacter ruminantium M1

Genome GCF_000024185.1 (Euryarchaeota); 11 of 12 orthologous groups present.

- ModA, ABC-type molybdate transport system, periplasmic component (COG0725): MRU_RS01010 (WP_012955009.1, 274 aa)
- ModB, ABC-type molybdate transport system, permease component (COG4149): MRU_RS01005 (WP_083777616.1, 225 aa)
- ModC, ABC-type molybdate transport system, ATPase component (COG4148): MRU_RS10750 (WP_012956935.1, 230 aa)
- MoaA, GTP 3',8-cyclase MoaA (COG2896; EC 4.1.99.22): MRU_RS01730 (WP_012955145.1, 311 aa)
- MoaC, Molybdenum cofactor biosynthesis enzyme MoaC (COG0315; EC 4.6.1.17): MRU_RS08400 (WP_012956478.1, 156 aa)
- MoaE, Molybdopterin synthase catalytic subunit MoaE (COG0314; EC 2.8.1.12): MRU_RS06345 (WP_012956067.1, 145 aa)
- MobA, Molybdopterin-guanine dinucleotide biosynthesis protein A (COG0746; EC 2.7.7.77): MRU_RS06390 (WP_012956076.1, 243 aa)
- MobB, Molybdopterin-guanine dinucleotide biosynthesis adapter protein (COG1763): MRU_RS01720 (WP_012955143.1, 235 aa)
- ThiF, Molybdopterin biosynthesis adenylyltransferase (COG0476; EC 2.7.7.80): MRU_RS01810 (WP_012955161.1, 249 aa)
- MoeA, Molybdopterin Mo-transferase (COG0303; EC 2.10.1.1): MRU_RS00650 (WP_012954936.1, 408 aa), MRU_RS09360 (WP_012956668.1, 404 aa)
- MoaB, Molybdopterin adenylyltransferase MoaB/MogA (COG0521; EC 2.7.7.75): MRU_RS08905 (WP_012956580.1, 172 aa)
Not found in this genome: MoaD (COG1977)
